Pathway: Fatty acid degradation - Procambarus clarkii (red swamp crayfish)
KEGG pathway pcla00071
Organism: Procambarus clarkii (red swamp crayfish) (Eukaryotes > Animals > other Arthropods > Crustaceans)
Projected from a reference pathway through KEGG orthologs, so not all of it need apply to this organism.
Class: Metabolism > Lipid metabolism

## beta-Oxidation (module M00087, complete in this genome)
1. Palmitoyl-CoA => trans-Hexadec-2-enoyl-CoA. Palmitoyl-CoA + FAD <=> trans-Hexadec-2-enoyl-CoA + FADH2 (R01279, EC 1.3.3.6, 1.3.8.7, 1.3.8.8, 1.3.8.9). Catalysed by acyl-CoA oxidase: 123757282, 123768430, 123769769; acyl-CoA dehydrogenase: Mcad (123750845); long-chain-acyl-CoA dehydrogenase: 123766734; very long chain acyl-CoA dehydrogenase: Acadvl (123762221).
2. trans-Hexadec-2-enoyl-CoA <=> (S)-3-Hydroxyhexadecanoyl-CoA. (S)-3-Hydroxyhexadecanoyl-CoA <=> trans-Hexadec-2-enoyl-CoA + H2O (R04738, EC 4.2.1.17). Catalysed by enoyl-CoA hydratase: 123763246, 123767319; enoyl-CoA hydratase / long-chain 3-hydroxyacyl-CoA dehydrogenase: Mtpalpha (123757303).
3. (S)-3-Hydroxyhexadecanoyl-CoA <=> 3-Oxopalmitoyl-CoA. (S)-3-Hydroxyhexadecanoyl-CoA + NAD+ <=> 3-Oxopalmitoyl-CoA + NADH + H+ (R04737, EC 1.1.1.211, 1.1.1.35). Catalysed by 3-hydroxyacyl-CoA dehydrogenase: 123759680; enoyl-CoA hydratase / long-chain 3-hydroxyacyl-CoA dehydrogenase: Mtpalpha.
4. 3-Oxopalmitoyl-CoA <=> Tetradecanoyl-CoA + Acetyl-CoA. Tetradecanoyl-CoA + Acetyl-CoA <=> CoA + 3-Oxopalmitoyl-CoA (R03991, EC 2.3.1.16). Catalysed by acetyl-CoA acyltransferase 2: yip2 (123771639); acetyl-CoA acyltransferase: Mtpbeta (123756400).
5. Tetradecanoyl-CoA => trans-Tetradec-2-enoyl-CoA. Tetradecanoyl-CoA + FAD <=> trans-Tetradec-2-enoyl-CoA + FADH2 (R03990, EC 1.3.3.6, 1.3.8.7, 1.3.8.8, 1.3.8.9). Catalysed by acyl-CoA oxidase: 123757282, 123768430, 123769769; acyl-CoA dehydrogenase: Mcad; long-chain-acyl-CoA dehydrogenase: 123766734; very long chain acyl-CoA dehydrogenase: Acadvl.
6. trans-Tetradec-2-enoyl-CoA <=> (S)-3-Hydroxytetradecanoyl-CoA. (S)-3-Hydroxytetradecanoyl-CoA <=> trans-Tetradec-2-enoyl-CoA + H2O (R04740, EC 4.2.1.17). Catalysed by enoyl-CoA hydratase: 123763246, 123767319; enoyl-CoA hydratase / long-chain 3-hydroxyacyl-CoA dehydrogenase: Mtpalpha.
7. (S)-3-Hydroxytetradecanoyl-CoA <=> 3-Oxotetradecanoyl-CoA. (S)-3-Hydroxytetradecanoyl-CoA + NAD+ <=> 3-Oxotetradecanoyl-CoA + NADH (R04739, EC 1.1.1.211, 1.1.1.35). Catalysed by 3-hydroxyacyl-CoA dehydrogenase: 123759680; enoyl-CoA hydratase / long-chain 3-hydroxyacyl-CoA dehydrogenase: Mtpalpha.
8. 3-Oxotetradecanoyl-CoA <=> Lauroyl-CoA + Acetyl-CoA. Lauroyl-CoA + Acetyl-CoA <=> CoA + 3-Oxotetradecanoyl-CoA (R03858, EC 2.3.1.16). Catalysed by acetyl-CoA acyltransferase 2: yip2; acetyl-CoA acyltransferase: Mtpbeta.
9. Lauroyl-CoA => 2-trans-Dodecenoyl-CoA. Lauroyl-CoA + FAD <=> 2-trans-Dodecenoyl-CoA + FADH2 (R03857, EC 1.3.3.6, 1.3.8.7, 1.3.8.8). Catalysed by acyl-CoA oxidase: 123757282, 123768430, 123769769; acyl-CoA dehydrogenase: Mcad; long-chain-acyl-CoA dehydrogenase: 123766734.
10. 2-trans-Dodecenoyl-CoA <=> (S)-3-Hydroxydodecanoyl-CoA. (S)-3-Hydroxydodecanoyl-CoA <=> 2-trans-Dodecenoyl-CoA + H2O (R04170, EC 4.2.1.17). Catalysed by enoyl-CoA hydratase: 123763246, 123767319; enoyl-CoA hydratase / long-chain 3-hydroxyacyl-CoA dehydrogenase: Mtpalpha.
11. (S)-3-Hydroxydodecanoyl-CoA <=> 3-Oxododecanoyl-CoA. (S)-3-Hydroxydodecanoyl-CoA + NAD+ <=> 3-Oxododecanoyl-CoA + NADH + H+ (R04741, EC 1.1.1.211, 1.1.1.35). Catalysed by 3-hydroxyacyl-CoA dehydrogenase: 123759680; enoyl-CoA hydratase / long-chain 3-hydroxyacyl-CoA dehydrogenase: Mtpalpha.
12. 3-Oxododecanoyl-CoA <=> Decanoyl-CoA + Acetyl-CoA. Decanoyl-CoA + Acetyl-CoA <=> CoA + 3-Oxododecanoyl-CoA (R04742, EC 2.3.1.16). Catalysed by acetyl-CoA acyltransferase 2: yip2; acetyl-CoA acyltransferase: Mtpbeta.
13. Decanoyl-CoA => trans-Dec-2-enoyl-CoA. Decanoyl-CoA + FAD <=> trans-Dec-2-enoyl-CoA + FADH2 (R04754, EC 1.3.3.6, 1.3.8.7, 1.3.8.8). Catalysed by acyl-CoA oxidase: 123757282, 123768430, 123769769; acyl-CoA dehydrogenase: Mcad; long-chain-acyl-CoA dehydrogenase: 123766734.
14. trans-Dec-2-enoyl-CoA <=> (S)-Hydroxydecanoyl-CoA. (S)-Hydroxydecanoyl-CoA <=> trans-Dec-2-enoyl-CoA + H2O (R04744, EC 4.2.1.17). Catalysed by enoyl-CoA hydratase: 123763246, 123767319; enoyl-CoA hydratase / long-chain 3-hydroxyacyl-CoA dehydrogenase: Mtpalpha.
15. (S)-Hydroxydecanoyl-CoA <=> 3-Oxodecanoyl-CoA. (S)-Hydroxydecanoyl-CoA + NAD+ <=> 3-Oxodecanoyl-CoA + NADH + H+ (R04743, EC 1.1.1.211, 1.1.1.35). Catalysed by 3-hydroxyacyl-CoA dehydrogenase: 123759680; enoyl-CoA hydratase / long-chain 3-hydroxyacyl-CoA dehydrogenase: Mtpalpha.
16. 3-Oxodecanoyl-CoA <=> Octanoyl-CoA + Acetyl-CoA. Octanoyl-CoA + Acetyl-CoA <=> CoA + 3-Oxodecanoyl-CoA (R03778, EC 2.3.1.16). Catalysed by acetyl-CoA acyltransferase 2: yip2; acetyl-CoA acyltransferase: Mtpbeta.
17. Octanoyl-CoA => trans-Oct-2-enoyl-CoA. Octanoyl-CoA + FAD <=> trans-Oct-2-enoyl-CoA + FADH2 (R03777, EC 1.3.3.6, 1.3.8.7, 1.3.8.8). Catalysed by acyl-CoA oxidase: 123757282, 123768430, 123769769; acyl-CoA dehydrogenase: Mcad; long-chain-acyl-CoA dehydrogenase: 123766734.
18. trans-Oct-2-enoyl-CoA <=> (S)-3-Hydroxyoctanoyl-CoA. (S)-3-Hydroxyoctanoyl-CoA <=> trans-Oct-2-enoyl-CoA + H2O (R04746, EC 4.2.1.17). Catalysed by enoyl-CoA hydratase: 123763246, 123767319; enoyl-CoA hydratase / long-chain 3-hydroxyacyl-CoA dehydrogenase: Mtpalpha.
19. (S)-3-Hydroxyoctanoyl-CoA <=> 3-Oxooctanoyl-CoA. (S)-3-Hydroxyoctanoyl-CoA + NAD+ <=> 3-Oxooctanoyl-CoA + NADH + H+ (R04745, EC 1.1.1.211, 1.1.1.35). Catalysed by 3-hydroxyacyl-CoA dehydrogenase: 123759680; enoyl-CoA hydratase / long-chain 3-hydroxyacyl-CoA dehydrogenase: Mtpalpha.
20. 3-Oxooctanoyl-CoA <=> Hexanoyl-CoA + Acetyl-CoA. Hexanoyl-CoA + Acetyl-CoA <=> CoA + 3-Oxooctanoyl-CoA (R04747, EC 2.3.1.16). Catalysed by acetyl-CoA acyltransferase 2: yip2; acetyl-CoA acyltransferase: Mtpbeta.
21. Hexanoyl-CoA => trans-Hex-2-enoyl-CoA. Hexanoyl-CoA + FAD <=> trans-Hex-2-enoyl-CoA + FADH2 (R04751, EC 1.3.3.6, 1.3.8.1, 1.3.8.5, 1.3.8.7, 1.3.8.8). Catalysed by acyl-CoA oxidase: 123757282, 123768430, 123769769; butyryl-CoA dehydrogenase: Arc42 (123759710); acyl-CoA dehydrogenase: Mcad; long-chain-acyl-CoA dehydrogenase: 123766734; short-chain 2-methylacyl-CoA dehydrogenase: 123745291.
22. trans-Hex-2-enoyl-CoA <=> (S)-Hydroxyhexanoyl-CoA. (S)-Hydroxyhexanoyl-CoA <=> trans-Hex-2-enoyl-CoA + H2O (R04749, EC 4.2.1.17). Catalysed by enoyl-CoA hydratase: 123763246, 123767319; enoyl-CoA hydratase / long-chain 3-hydroxyacyl-CoA dehydrogenase: Mtpalpha.
23. (S)-Hydroxyhexanoyl-CoA <=> 3-Oxohexanoyl-CoA. (S)-Hydroxyhexanoyl-CoA + NAD+ <=> 3-Oxohexanoyl-CoA + NADH + H+ (R04748, EC 1.1.1.211, 1.1.1.35). Catalysed by 3-hydroxyacyl-CoA dehydrogenase: 123759680; enoyl-CoA hydratase / long-chain 3-hydroxyacyl-CoA dehydrogenase: Mtpalpha.
24. 3-Oxohexanoyl-CoA <=> Butanoyl-CoA + Acetyl-CoA. Acetyl-CoA + Butanoyl-CoA <=> CoA + 3-Oxohexanoyl-CoA (R01177, EC 2.3.1.16, 2.3.1.9). Catalysed by acetyl-CoA C-acetyltransferase: Acat2 (123746714), Acat1 (123771629); acetyl-CoA acyltransferase 2: yip2; acetyl-CoA acyltransferase: Mtpbeta.
25. Butanoyl-CoA => Crotonoyl-CoA. Butanoyl-CoA + FAD <=> FADH2 + Crotonoyl-CoA (R01175, EC 1.3.3.6, 1.3.8.1, 1.3.8.7). Catalysed by acyl-CoA oxidase: 123757282, 123768430, 123769769; butyryl-CoA dehydrogenase: Arc42; acyl-CoA dehydrogenase: Mcad; short-chain 2-methylacyl-CoA dehydrogenase: 123745291.
26. Crotonoyl-CoA <=> (S)-3-Hydroxybutanoyl-CoA. (S)-3-Hydroxybutanoyl-CoA <=> Crotonoyl-CoA + H2O (R03026, EC 4.2.1.17). Catalysed by enoyl-CoA hydratase: 123763246, 123767319; enoyl-CoA hydratase / long-chain 3-hydroxyacyl-CoA dehydrogenase: Mtpalpha.
27. (S)-3-Hydroxybutanoyl-CoA <=> Acetoacetyl-CoA. (S)-3-Hydroxybutanoyl-CoA + NAD+ <=> Acetoacetyl-CoA + NADH + H+ (R01975, EC 1.1.1.35). Catalysed by 3-hydroxyacyl-CoA dehydrogenase: 123759680.
28. Acetoacetyl-CoA <=> Acetyl-CoA. 2 Acetyl-CoA <=> CoA + Acetoacetyl-CoA (R00238, EC 2.3.1.16, 2.3.1.9). Catalysed by acetyl-CoA C-acetyltransferase: Acat2, Acat1; acetyl-CoA acyltransferase 2: yip2; acetyl-CoA acyltransferase: Mtpbeta.

## Further reactions
- Hexadecanoic acid <=> Palmitoyl-CoA. ATP + Hexadecanoic acid + CoA <=> AMP + Palmitoyl-CoA + Diphosphate (R01280, EC 6.2.1.3). Catalysed by long-chain-fatty-acid---CoA ligase: 123746677, Acsl (123767749); long-chain-fatty-acid---CoA ligase: 123767158, bgm (123774176).
- L-Palmitoylcarnitine => Palmitoyl-CoA. Palmitoyl-CoA + L-Carnitine <=> CoA + L-Palmitoylcarnitine (R01923, EC 2.3.1.21). Catalysed by carnitine O-palmitoyltransferase 1, liver isoform: 123760671, whd (123762354); carnitine O-palmitoyltransferase 2: CPT2 (123769551).
- Glutaryl-CoA => Crotonoyl-CoA. Glutaryl-CoA + FAD <=> FADH2 + Crotonoyl-CoA + CO2 (R02487, EC 1.3.8.6). Catalysed by glutaryl-CoA dehydrogenase: 123754368.
- Primary alcohol <=> Aldehyde. Primary alcohol + NAD+ <=> Aldehyde + NADH + H+ (R00623, EC 1.1.1.1). Catalysed by S-(hydroxymethyl)glutathione dehydrogenase / alcohol dehydrogenase: Fdh (123770288).
- Aldehyde <=> Fatty acid. Aldehyde + NAD+ + H2O <=> Fatty acid + NADH + H+ (R00631, EC 1.2.1.3). Catalysed by aldehyde dehydrogenase (NAD+): 123747085, 123755962, Aldh (123763709), 138358911; aldehyde dehydrogenase family 9 member A1: 123767126; aldehyde dehydrogenase family 7 member A1: Aldh7A1 (123760306).

## Modules complete in this genome
- beta-Oxidation, acyl-CoA synthesis (M00086)
- beta-Oxidation (M00087)
